EMBL GEMs Clostridium saccharobutylicum DSM 13864: Alternate Carbon Metabolism
Organism: Clostridium saccharobutylicum DSM 13864
78 reactions and 79 genes.
The model file names no subsystems; reactions are grouped by the subsystem or pathway that their identifiers have in BiGG, VMH, KEGG or MetaCyc, so a group may be only a fragment of its pathway.

- 1,4-alpha-D-glucan → Maltohexaose in the cytosol. Alpha-amylase, encoded by CLSA_RS13560 [WP_022746925_1].
- Maltose + Maltohexaose → D-Glucose + Maltoheptaose in the cytosol. Amylomaltase (maltohexaose) (EC 2.4.1.25), encoded by malQ [WP_022744413_1].
- H2O + Maltoheptaose → D-Glucose + Maltohexaose in the cytosol. Maltodextrin glucosidase (maltoheptaose) (EC 3.2.1.20), encoded by CLSA_RS21055 [WP_022750635_1].
- H2O + Maltohexaose → D-Glucose + Maltopentaose in the cytosol. Maltodextrin glucosidase (maltohexaose) (EC 3.2.1.20), encoded by CLSA_RS21055 [WP_022750635_1].
- Maltose + Maltopentaose → D-Glucose + Maltohexaose in the cytosol. Amylomaltase (maltopentaose) (EC 2.4.1.25), encoded by malQ [WP_022744413_1].
- H2O + Maltopentaose → D-Glucose + Maltotetraose in the cytosol. Maltodextrin glucosidase (maltopentaose) (EC 3.2.1.74), encoded by CLSA_RS21055 [WP_022750635_1].
- Maltose + Maltotetraose → D-Glucose + Maltopentaose in the cytosol. Amylomaltase (maltotetraose) (EC 2.4.1.25), encoded by malQ [WP_022744413_1].
- H2O + Maltotetraose → D-Glucose + Maltotriose in the cytosol. Maltodextrin glucosidase (maltotetraose), encoded by CLSA_RS21055 [WP_022750635_1].
- Maltose + Maltotriose → D-Glucose + Maltotetraose in the cytosol. Amylomaltase (maltotriose) (EC 2.4.1.25), encoded by malQ [WP_022744413_1].
- H2O + Maltotriose → D-Glucose + Maltose in the cytosol. Maltodextrin glucosidase (maltotriose) (EC 3.2.1.20), encoded by CLSA_RS21055 [WP_022750635_1].
- Arbutin 6-phosphate + H2O → D-Glucose 6-phosphate + Hydroquinone in the cytosol. Arbutin 6-phosphate glucohydrolase (EC 3.2.1.86), encoded by CLSA_RS04825 [WP_022744287_1] or CLSA_RS19925 [WP_022749919_1] or WP_041716323.1.
- D-Glucose 1-phosphate ⇌ D-Glucose 6-phosphate in the cytosol. Phosphoglucomutase (EC 5.4.2.5), encoded by CLSA_RS13610 [WP_022746936_1] or gpmI [WP_022749543_1].
- D-Glucose 6-phosphate + UDPglucose → H+ + Alpha,alpha'-Trehalose 6-phosphate + UDP in the cytosol. Alpha,alpha-trehalose-phosphate synthase (UDP-forming) (EC 2.4.1.15), no gene assigned.
- Acetoacetate + Acetyl-CoA → Acetoacetyl-CoA + Acetate in the cytosol. Acetyl-CoA:acetoacetyl-CoA transferase (EC 2.8.3.8), encoded by ctfB [WP_022747465_1] and ctfA [WP_022747466_1].
- Nicotinamide adenine dinucleotide + Butanol ⇌ Butanal + H+ + Nicotinamide adenine dinucleotide - reduced in the cytosol. Alcohol dehydrogenase (butanol) (EC 1.1.1, 1.1.1.-), encoded by adhE [WP_022743674_1].
- D-Altronate → 2-Dehydro-3-deoxy-D-gluconate + H2O in the cytosol. Altronate hydrolase (EC 4.2.1.7), encoded by CLSA_RS09475 [WP_022745903_1].
- 2-Dehydro-3-deoxy-D-gluconate + ATP → 2-Dehydro-3-deoxy-D-gluconate 6-phosphate + ADP + H+ in the cytosol. 2-dehydro-3-deoxygluconokinase (EC 2.7.1.45), encoded by CLSA_RS09465 [WP_022745896_1].
- N-Acetyl-D-mannosamine + ATP → N-Acetyl-D-mannosamine 6-phosphate + ADP + H+ in the cytosol. N-acetyl-D-mannosamine kinase (EC 2.7.1.60), encoded by hprK [WP_022747174_1].
- N-Acetyl-D-mannosamine 6-phosphate ⇌ N-Acetyl-D-glucosamine 6-phosphate in the cytosol. N-acetylmannosamine 6-phosphate epimerase (EC 5.1.3.9), no gene assigned.
- N-Acetyl-D-glucosamine 6-phosphate + H2O → Acetate + D-Glucosamine 6-phosphate in the cytosol. N-acetylglucosamine-6-phosphate deacetylase (EC 3.5.1.25), encoded by nagA [WP_022744256_1].
- D-Glucosamine 6-phosphate + H2O → D-Fructose 6-phosphate + Ammonium in the cytosol. Glucosamine-6-phosphate deaminase (EC 3.5.99.6), encoded by nagB [WP_022744258_1].
- D-Fructose 6-phosphate + H2O → D-Fructose + Phosphate in the cytosol. D-fructose 6-phosphate phosphatase, encoded by CLSA_RS11590 [WP_022746522_1] or CLSA_RS05500 [WP_041716115_1].
- ATP + D-Fructose → ADP + D-Fructose 6-phosphate + H+ in the cytosol. Hexokinase (D-fructose:ATP) (EC 2.7.1.4), encoded by CLSA_RS21280 [WP_022750702_1].
- D-Mannose 6-phosphate ⇌ D-Fructose 6-phosphate in the cytosol. Mannose-6-phosphate isomerase (EC 5.3.1.8), encoded by CLSA_RS06050 [WP_022744526_1].
- D Arabinose ⇌ D-Ribulose in the cytosol. L-fucose isomerase (EC 5.3.1.3), encoded by WP_022746392.1.
- L-Arabinose ⇌ L-Ribulose in the cytosol. L-arabinose isomerase (EC 5.3.1.4), encoded by araA [WP_022744056_1].
- ATP + L-Ribulose → ADP + H+ + L-Ribulose 5-phosphate in the cytosol. L-ribulokinase (L-ribulose) (EC 2.7.1.16), encoded by CLSA_RS03715 [WP_022744061_1].
- L-Ribulose 5-phosphate ⇌ D-Xylulose 5-phosphate in the cytosol. L-ribulose-phosphate 4-epimerase (EC 5.1.3.4), encoded by CLSA_RS03700 [WP_022744058_1] or CLSA_RS13370 [WP_022746886_1] or CLSA_RS18465 [WP_022748843_1].
- L-ascorbate-6-phosphate + H2O → 3-keto-L-gulonate-6-phosphate + H+ in the cytosol. L-ascorbate 6-phosphate lactonase (EC 3.1.1.-), encoded by ulaG [WP_022748862_1].
- 3-keto-L-gulonate-6-phosphate + H+ → CO2 + L-Xylulose 5-phosphate in the cytosol. 3-keto-L-gulonate 6-phosphate decarboxylase (EC 4.1.1.85), no gene assigned.
- L-Xylulose 5-phosphate → L-Ribulose 5-phosphate in the cytosol. L-xylulose 5-phosphate 3-epimerase (EC 5.1.3.22), encoded by CLSA_RS03700 [WP_022744058_1] or CLSA_RS18460 [WP_022748840_1].
- H2O + 6pgg c → D-Glucose 6-phosphate + D-Glucose in the cytosol. 6-phospho-beta-glucosidase, encoded by WP_041716323.1.
- Acetyl-CoA + Butyrate (n-C4:0) → Acetate + Butanoyl-CoA in the cytosol. Acetyl-CoA:butyrate-CoA transferase (EC 2.8.3.8), encoded by ctfB [WP_022747465_1] and ctfA [WP_022747466_1].
- Butanoyl-CoA + Flavin adenine dinucleotide oxidized + H2O + Nicotinamide adenine dinucleotide → Acetoacetyl-CoA + Flavin adenine dinucleotide reduced + H+ + Nicotinamide adenine dinucleotide - reduced in the cytosol. Fatty acid oxidation (Butanoyl-CoA ), no gene assigned.
- H2O + Cyclic diguanosine monophosphate → H+ + 5-Phosphoguanylyl(3->5)guanosine in the cytosol. 3,5-cyclic-nucleotide phosphodiesterase, encoded by CLSA_RS00230 [WP_022743419_1] or CLSA_RS06580 [WP_022744632_1] or CLSA_RS07740 [WP_022744955_1] or CLSA_RS08205 [WP_022745205_1] or CLSA_RS11910 [WP_022746586_1] or CLSA_RS16165 [WP_022747471_1] or CLSA_RS18680 [WP_022749004_1] or CLSA_RS19315 [WP_022749453_1] or WP_041716791.1.
- ATP + Deoxyribose → 2-Deoxy-D-ribose 5-phosphate + ADP + H+ in the cytosol. Deoxyribokinase (EC 2.7.1.15), encoded by rbsK [WP_022744963_1].
- 2-Deoxy-D-ribose 5-phosphate → Acetaldehyde + Glyceraldehyde 3-phosphate in the cytosol. Deoxyribose-phosphate aldolase (EC 4.1.2.4), encoded by deoC [WP_022744332_1].
- Acetaldehyde + H2O + Nicotinamide adenine dinucleotide → Acetate + 2 H+ + Nicotinamide adenine dinucleotide - reduced in the cytosol. Aldehyde dehydrogenase (acetaldehyde, NAD) (EC 1.2.1.5), encoded by CLSA_RS18245 [WP_022748730_1] or (CLSA_RS07430 [WP_022744805_1] and CLSA_RS18215 [WP_022748706_1]).
- D-Tagatose 1,6-biphosphate ⇌ Dihydroxyacetone phosphate + Glyceraldehyde 3-phosphate in the cytosol. Tagatose-bisphosphate aldolase (EC 4.1.2.40), no gene assigned.
- Glycerol 3-phosphate + Nicotinamide adenine dinucleotide phosphate ⇌ Dihydroxyacetone phosphate + H+ + Nicotinamide adenine dinucleotide phosphate - reduced in the cytosol. Glycerol-3-phosphate dehydrogenase (NADP) (EC 1.1.1.94), encoded by CLSA_RS06625 [WP_022744641_1] or CLSA_RS08810 [WP_022745540_1].
- 2-Deoxy-D-ribose 1-phosphate ⇌ 2-Deoxy-D-ribose 5-phosphate in the cytosol. Phosphopentomutase 2 (deoxyribose) (EC 5.4.2.7), encoded by CLSA_RS11750 [WP_022746554_1].
- H2O + Sucrose 6-phosphate → D-Fructose + D-Glucose 6-phosphate in the cytosol. Beta-fructofuranosidase (EC 3.2.1.26), encoded by CLSA_RS21285 [WP_022750703_1].
- Formyl-CoA + Oxalate ⇌ Formate + Oxalyl-CoA in the cytosol. Formyl-CoA Transferase (EC 2.8.3.16), encoded by CLSA_RS10935 [WP_022746387_1].
- ATP + D-Fructose 1-phosphate → ADP + D-Fructose 1,6-bisphosphate + H+ in the cytosol. Fructose-1-phosphate kinase (EC 2.7.1.56), encoded by pfkB [WP_022746347_1].
- H2O + Melibiose → D-Galactose + D-Glucose in the cytosol. A-galactosidase (melibiose) (EC 3.2.1.22), encoded by CLSA_RS04230 [WP_022744167_1] or CLSA_RS21055 [WP_022750635_1].
- ATP + D-Galactose ⇌ ADP + Alpha-D-Galactose 1-phosphate + H+ in the cytosol. Galactokinase (EC 2.7.1.6), encoded by CLSA_RS04160 [WP_022744153_1].
- Alpha-D-Galactose 1-phosphate + UDPglucose ⇌ D-Glucose 1-phosphate + UDPgalactose in the cytosol. UDPglucose--hexose-1-phosphate uridylyltransferase (EC 2.7.7.12), no gene assigned.
- UDPglucose ⇌ UDPgalactose in the cytosol. UDPglucose 4-epimerase (EC 5.1.3.2), encoded by galE [WP_022744152_1] or CLSA_RS18965 [WP_022749212_1] or CLSA_RS19870 [WP_022749875_1] or CLSA_RS20055 [WP_022750023_1].
- D-Glucuronate ⇌ D-Fructuronate in the cytosol. Glucuronate isomerase (D-glucuronate) (EC 5.3.1.12), encoded by uxaC [WP_022745890_1].
- D-Galacturonate ⇌ D-Tagaturonate in the cytosol. Glucuronate isomerase (D-galacturonate) (EC 5.3.1.12), encoded by uxaC [WP_022745890_1].
- D-Altronate + Nicotinamide adenine dinucleotide ⇌ H+ + Nicotinamide adenine dinucleotide - reduced + D-Tagaturonate in the cytosol. Tagaturonate reductase (EC 1.1.1.58), encoded by CLSA_RS09470 [WP_022745900_1].
- H+ + Hydroxypyruvate + Nicotinamide adenine dinucleotide - reduced → (R)-Glycerate + Nicotinamide adenine dinucleotide in the cytosol. Hydroxypyruvate reductase (NADH) (EC 1.1.1.81), encoded by CLSA_RS09275 [WP_022745784_1].
- Acetyl-CoA + Hexanoate (n-C6:0) → Acetate + Hexanoyl-CoA (n-C6:0CoA) in the cytosol. Acetyl-CoA:hexanoate-CoA transferase (EC 2.8.3.8), encoded by ctfB [WP_022747465_1] and ctfA [WP_022747466_1].
- Myo-Inositol + Nicotinamide adenine dinucleotide phosphate ⇌ H+ + Nicotinamide adenine dinucleotide phosphate - reduced + 2-Inosose in the cytosol. Ketoinositol reductase, encoded by CLSA_RS04995 [WP_022744322_1] or iolG [WP_022744500_1].
- H2O + Lactose → D-Galactose + D-Glucose in the cytosol. B-galactosidase (EC 3.2.1.23), encoded by lacZ [WP_041716681_1] or CLSA_RS17640 [WP_052334815_1].
- H2O + Lactose → D-Galactose + D-Glucose in the periplasm. B-galactosidase (EC 3.2.1.23), encoded by CLSA_RS09140 [WP_022745683_1] or CLSA_RS17640 [WP_052334815_1].
- H+ + L-Lactaldehyde + Nicotinamide adenine dinucleotide - reduced ⇌ (S)-Propane-1,2-diol + Nicotinamide adenine dinucleotide in the cytosol. Lacaldehyde reductase (S-propane-1,2-diol forming) (EC 1.1.1.77), encoded by CLSA_RS05900 [WP_022744495_1].
- Methylisocitrate ⇌ Pyruvate + Succinate in the cytosol. Methylisocitrate lyase (EC 4.1.3.30), encoded by aepX [WP_022744173_1].
- 2-Oxobutanoate + Coenzyme A → Formate + Propanoyl-CoA in the cytosol. 2-Oxobutanoate formate lyase (EC 2.3.1.54), encoded by pflB [WP_022744539_1] and pflA [WP_022745099_1].
- H2O + Oxaloacetate + Propanoyl-CoA → 2-Methylcitrate + Coenzyme A + H+ in the cytosol. 2-methylcitrate synthase (EC 2.3.3.5), no gene assigned.
- 2-Oxobutanoate + Coenzyme A + Ferredoxin (oxidized form 4:2) ⇌ CO2 + H+ + Propanoyl-CoA + Ferredoxin (reduced form 4:2) in the cytosol. Pyruvate synthase, no gene assigned.
- Phosphate + Propanoyl-CoA → Coenzyme A + Propanoyl phosphate in the cytosol. Phosphate acetyltransferase (EC 2.3.1.8), encoded by pta [WP_022744669_1].
- ADP + Propanoyl phosphate ⇌ ATP + Propionate (n-C3:0) in the cytosol. Propionate kinase (EC 2.7.2.15), encoded by CLSA_RS06775 [WP_022744670_1].
- ATP + Coenzyme A + Propionate (n-C3:0) → ADP + Phosphate + Propanoyl-CoA in the cytosol. Acetate-CoA ligase (ADP-forming) (EC 6.2.1.13), no gene assigned.
- ATP + D-Tagatose 6-phosphate → ADP + H+ + D-Tagatose 1,6-biphosphate in the cytosol. Phosphofructokinase (EC 2.7.1.56), encoded by CLSA_RS19270 [WP_022749421_1] or CLSA_RS19760 [WP_022749797_1] or pfkA [WP_022750427_1].
- 2-Phosphoglycolate + H2O → Glycolate + Phosphate in the cytosol. Phosphoglycolate phosphatase (EC 3.1.3.18), encoded by CLSA_RS13610 [WP_022746936_1] or CLSA_RS16445 [WP_022747529_1] or WP_041716498.1.
- D-Mannose 1-phosphate ⇌ D-Mannose 6-phosphate in the cytosol. Phosphomannomutase (EC 5.4.2.8), encoded by CLSA_RS05995 [WP_022744514_1].
- H2O + D-Mannose 6-phosphate → D-Mannose + Phosphate in the cytosol. Mannose 6-phosphate phosphatase, encoded by CLSA_RS11590 [WP_022746522_1] or CLSA_RS05500 [WP_041716115_1].
- ATP + D-Mannose → ADP + H+ + D-Mannose 6-phosphate in the cytosol. Hexokinase (D-mannose:ATP) (EC 2.7.1.7), no gene assigned.
- Alpha-D-Ribose 1-phosphate ⇌ Alpha-D-Ribose 5-phosphate in the cytosol. Phosphopentomutase (EC 5.4.2, 5.4.2.2, 5.4.2.7), encoded by CLSA_RS11750 [WP_022746554_1].
- H2O + Alpha-D-Ribose 5-phosphate → Phosphate + D-Ribose in the cytosol. Ribose 5-phosphate phosphatase, encoded by CLSA_RS11590 [WP_022746522_1] or CLSA_RS05500 [WP_041716115_1].
- ATP + D-Ribose → ADP + H+ + Alpha-D-Ribose 5-phosphate in the cytosol. Ribokinase (EC 2.7.1.15), encoded by rbsK [WP_022744963_1].
- H2O + Sucrose → D-Fructose + D-Glucose in the cytosol. Sucrose hydrolyzing enzyme (EC 3.2.1.48), encoded by CLSA_RS10010 [WP_022746173_1] or CLSA_RS21285 [WP_022750703_1].
- D-Xylose ⇌ D-Xylulose in the cytosol. Xylose isomerase (EC 5.3.1.5), no gene assigned.
- ATP + D-Xylulose → ADP + H+ + D-Xylulose 5-phosphate in the cytosol. Xylulokinase (EC 2.7.1.17), encoded by lsrK [WP_022746275_1] or xylB [WP_022747405_1].
- Glycerol 3-phosphate + H2O → Glycerol + Phosphate in the cytosol. Glycerol-3-phosphatase (EC 3.1.3.21), encoded by CLSA_RS11590 [WP_022746522_1] or CLSA_RS05500 [WP_041716115_1].
- Glycerol + Nicotinamide adenine dinucleotide → Dihydroxyacetone + H+ + Nicotinamide adenine dinucleotide - reduced in the cytosol. Glycerol dehydrogenase (EC 1.1.1.6), encoded by CLSA_RS10955 [WP_022746391_1].
- ATP + Glycerol → ADP + Glycerol 3-phosphate + H+ in the cytosol. Glycerol kinase (EC 2.7.1.30), encoded by glpK [WP_022746945_1].

Genes: CLSA_RS13560, CLSA_RS04825, CLSA_RS19925, WP_041716323.1, ctfB, ctfA, nagA, adhE, CLSA_RS18245, CLSA_RS07430, CLSA_RS18215, CLSA_RS09475, malQ, hprK, WP_022746392.1, araA, ulaG, CLSA_RS00230, CLSA_RS06580, CLSA_RS07740, CLSA_RS08205, CLSA_RS11910, CLSA_RS16165, CLSA_RS18680, CLSA_RS19315, WP_041716791.1, CLSA_RS09465, rbsK, deoC, CLSA_RS11590, CLSA_RS05500, CLSA_RS21285, CLSA_RS10935, pfkB, CLSA_RS06625, CLSA_RS08810, nagB, CLSA_RS04160, CLSA_RS04230, CLSA_RS21055, CLSA_RS10955, glpK, uxaC, CLSA_RS21280, CLSA_RS09275, CLSA_RS04995, iolG, lacZ, CLSA_RS17640, CLSA_RS09140, CLSA_RS05900, CLSA_RS06050, aepX, pflB, pflA, CLSA_RS19270, CLSA_RS19760, pfkA, CLSA_RS13610, CLSA_RS16445, WP_041716498.1, gpmI, CLSA_RS05995, CLSA_RS06775, CLSA_RS11750, pta, CLSA_RS03715, CLSA_RS03700, CLSA_RS13370, CLSA_RS18465, CLSA_RS10010, CLSA_RS09470, galE, CLSA_RS18965, CLSA_RS19870, CLSA_RS20055, CLSA_RS18460, lsrK, xylB